Organism: Chara braunii
Source: MapMan bin assignment (PLAZA 5.0)

Genes assigned to this bin (1):
- CBR_g6665

MapMan bin: Cell cycle organisation > DNA replication > preinitiation > origin recognition complex > component ORC2
Identifier: 13.2.1.1.2
Parent bin: Cell cycle organisation > DNA replication > preinitiation > origin recognition complex
